1,2-propanediol degradation in Neomoorella glycerini

Class: Polyol metabolism. Proteins placed by automatic annotation (unreviewed entries).

Member: phosphate propanoyltransferase (EC 2.3.1.222). Genes: MGLY_09300 (A0A6I5ZNY3), pduL_1 (MGLY_13210, A0A6I5ZPS4), pduL_2 (MGLY_23380, A0A6I5ZTJ7), MGLY_26620 (A0A6I5ZUE6), pduL_3 (MGLY_29670, A0A6I5ZW42)
  propanoyl-CoA + phosphate = propanoyl phosphate + CoA [RHEA:28046]
